Serine biosynthesis in Mergibacter septicus 27517-4-I1

Genome GCF_003265225.1 (Gammaproteobacteria); 4 of 4 orthologous groups present.

- SerA, Phosphoglycerate dehydrogenase (COG0111; EC 1.1.1.95): CEP47_RS03925 (WP_261920856.1, 410 aa)
  (2R)-3-phosphoglycerate + NAD(+) = 3-phosphooxypyruvate + NADH + H(+)
- SerC, Phosphoserine aminotransferase (COG1932; EC 2.6.1.52): CEP47_RS07040 (WP_265482637.1, 363 aa)
  (1) O-phospho-L-serine + 2-oxoglutarate = 3-phosphooxypyruvate + L-glutamate. (2) 4-(phosphooxy)-L-threonine + 2-oxoglutarate = (R)-3-hydroxy-2-oxo-4-phosphooxybutanoate + L-glutamate
- SerB, Phosphoserine phosphatase (COG0560; EC 3.1.3.3): CEP47_RS06355 (WP_261920416.1, 303 aa)
  (1) O-phospho-L-serine + H2O = L-serine + phosphate. (2) O-phospho-D-serine + H2O = D-serine + phosphate
- GlyA, Glycine/serine hydroxymethyltransferase (COG0112; EC 2.1.2.1): CEP47_RS04800 (WP_261920700.1, 416 aa)
  (6R)-5,10-methylene-5,6,7,8-tetrahydrofolate + glycine + H2O = (6S)-5,6,7,8-tetrahydrofolate + L-serine
